Organism: Paraplanobispora takensis. Proteins placed by automatic annotation (unreviewed entries).

Sub-pathway: N-formimidoyl-L-glutamate from L-histidine
Step 1 of 3: histidine ammonia-lyase (EC 4.3.1.3). Genes: hutH_1 (Pta02_14820, A0A8J3SRW0)
  L-histidine = trans-urocanate + NH4(+) [RHEA:21232]
Step 2 of 3: urocanate hydratase (EC 4.2.1.49). Genes: hutU (Pta02_31770, A0A8J3SV19)
  4-imidazolone-5-propanoate = trans-urocanate + H2O [RHEA:13101]
Step 3 of 3: imidazolonepropionase (EC 3.5.2.7). Genes: hutI_2 (Pta02_31690, A0A8J3SWW3)
  4-imidazolone-5-propanoate + H2O = N-formimidoyl-L-glutamate [RHEA:23660]

Pathway: L-histidine degradation into L-glutamate (amino-acid degradation) in Paraplanobispora takensis.
